A KEGG organism pathway
Organism: Polaribacter haliotis (Prokaryotes > Bacteria > Bacteroidota > Polaribacter)
Genes are placed on KEGG's reference pathway by orthology. The organism may not use every step.

Reactions:
- 5-Oxopentanoate <=> Glutarate. 5-Oxopentanoate + NAD+ + H2O <=> Glutarate + NADH + H+ (R02401, EC 1.2.1.20). Catalysed by succinate-semialdehyde dehydrogenase / glutarate-semialdehyde dehydrogenase: H9I45_02735, H9I45_15800.
- Glutaryl-CoA => Crotonoyl-CoA. Glutaryl-CoA + Electron-transferring flavoprotein <=> Crotonoyl-CoA + Reduced electron-transferring flavoprotein + CO2 (R02488, EC 1.3.8.6). Catalysed by glutaryl-CoA dehydrogenase: H9I45_09995.
- Acetoacetyl-CoA => Acetyl-CoA. 2 Acetyl-CoA <=> CoA + Acetoacetyl-CoA (R00238, EC 2.3.1.9). Catalysed by acetyl-CoA C-acetyltransferase: H9I45_05285.
- L-2-Aminoadipate 6-semialdehyde <=> L-2-Aminoadipate (R13037). Catalysed by L-aminoadipate-semialdehyde dehydrogenase: H9I45_11220.
- [Dihydrolipoyllysine-residue succinyltransferase] S-glutaryldihydrolipoyllysine => Glutaryl-CoA. Glutaryl-CoA + Enzyme N6-(dihydrolipoyl)lysine <=> CoA + [Dihydrolipoyllysine-residue succinyltransferase] S-glutaryldihydrolipoyllysine (R02571, EC 2.3.1.61). Catalysed by 2-oxoglutarate dehydrogenase E2 component (dihydrolipoamide succinyltransferase): H9I45_05515, odhB (H9I45_08925).
- Enzyme N6-(dihydrolipoyl)lysine => Enzyme N6-(lipoyl)lysine. Enzyme N6-(dihydrolipoyl)lysine + NAD+ <=> Enzyme N6-(lipoyl)lysine + NADH + H+ (R07618, EC 1.8.1.4). Catalysed by dihydrolipoyl dehydrogenase: lpdA (H9I45_04475), lpdA (H9I45_12910).

The pathway described above: Lysine degradation - Polaribacter haliotis
KEGG pathway phal00310
Class: Metabolism > Amino acid metabolism
